MapMan bin: Protein modification > phosphorylation > TKL protein kinase superfamily > protein kinase (DUF26)
Species: Helianthus annuus
Database: MapMan bin assignment (PLAZA 5.0)
Identifier: 18.4.1.17
Parent bin: Protein modification > phosphorylation > TKL protein kinase superfamily

Genes assigned to this bin (43):
HanXRQChr15g0487671 HanXRQChr12g0371651 HanXRQChr07g0193321 HanXRQChr15g0471351 HanXRQChr12g0371621 HanXRQChr14g0443411 HanXRQChr05g0130711 HanXRQChr01g0006951 HanXRQChr05g0132441 HanXRQChr08g0208551 HanXRQChr17g0558781 HanXRQChr10g0286831 HanXRQChr12g0371871 HanXRQChr05g0130671 HanXRQChr14g0443291 HanXRQChr01g0006031 HanXRQChr07g0190321 HanXRQChr05g0132471 HanXRQChr05g0132481 HanXRQChr07g0193301 HanXRQChr08g0208571 HanXRQChr08g0208561 HanXRQChr17g0563431 HanXRQChr14g0443301 HanXRQChr08g0208541
HanXRQChr10g0304651 HanXRQChr05g0132461 HanXRQChr01g0013621 HanXRQChr08g0218191 HanXRQChr12g0371631 HanXRQChr16g0521371 HanXRQChr04g0099251 HanXRQChr01g0004331 HanXRQChr05g0129981 HanXRQChr01g0001021 HanXRQChr09g0255071 HanXRQChr15g0473401 HanXRQChr16g0525951 HanXRQChr05g0132451 HanXRQChr13g0423161 HanXRQChr13g0423151 HanXRQChr15g0471341 HanXRQChr17g0558821
